Pathway: Arginine and proline metabolism - Parasphingorhabdus cellanae
KEGG pathway parj00330
Organism: Parasphingorhabdus cellanae (Prokaryotes > Bacteria > Alphaproteobacteria > Parasphingorhabdus)
Derived from the reference map by orthology, which does not show that the pathway is active here.
Only part of this genome's gene assignments is listed here.
Class: Metabolism > Amino acid metabolism

## Proline biosynthesis, glutamate => proline (module M00015, complete in this genome)
1) L-Glutamate => L-Glutamyl 5-phosphate. ATP + L-Glutamate <=> ADP + L-Glutamyl 5-phosphate (R00239, EC 2.7.2.11). Catalysed by glutamate 5-kinase: J4G78_16340.
2) L-Glutamyl 5-phosphate => L-Glutamate 5-semialdehyde. L-Glutamate 5-semialdehyde + Orthophosphate + NADP+ <=> L-Glutamyl 5-phosphate + NADPH + H+ (R03313, EC 1.2.1.41). Catalysed by glutamate-5-semialdehyde dehydrogenase: J4G78_10200.
3) L-Glutamate 5-semialdehyde <=> (S)-1-Pyrroline-5-carboxylate. L-Glutamate 5-semialdehyde <=> (S)-1-Pyrroline-5-carboxylate + H2O (R03314). Non-enzymatic.
4) (S)-1-Pyrroline-5-carboxylate <=> L-Proline. L-Proline + NADP+ <=> (S)-1-Pyrroline-5-carboxylate + NADPH + H+ (R01251, EC 1.5.1.2). Catalysed by pyrroline-5-carboxylate reductase: J4G78_06825.

## Proline degradation, proline => glutamate (module M00970, complete in this genome)
1) L-Proline => (S)-1-Pyrroline-5-carboxylate. L-Proline + Quinone <=> (S)-1-Pyrroline-5-carboxylate + Hydroquinone (R01253, EC 1.5.5.2). Catalysed by RHH-type transcriptional regulator, proline utilization regulon repressor / proline dehydrogenase / delta 1-pyrroline-5-carboxylate dehydrogenase: putA (J4G78_18010).
2) (S)-1-Pyrroline-5-carboxylate <=> L-Glutamate 5-semialdehyde. L-Glutamate 5-semialdehyde <=> (S)-1-Pyrroline-5-carboxylate + H2O (R03314). Non-enzymatic.
3) L-Glutamate 5-semialdehyde => L-Glutamate. L-Glutamate 5-semialdehyde + NADP+ + H2O <=> L-Glutamate + NADPH + H+ (R13148, EC 1.2.1.88). Catalysed by RHH-type transcriptional regulator, proline utilization regulon repressor / proline dehydrogenase / delta 1-pyrroline-5-carboxylate dehydrogenase: putA.

## Arginine succinyltransferase pathway, arginine => glutamate (module M00879, partly present)
1) L-Arginine => N2-Succinyl-L-arginine. Succinyl-CoA + L-Arginine <=> CoA + N2-Succinyl-L-arginine (R00832, EC 2.3.1.109). Catalysed by arginine N-succinyltransferase: J4G78_04480.
2) N2-Succinyl-L-arginine => N2-Succinyl-L-ornithine. N2-Succinyl-L-arginine + 2 H2O <=> N2-Succinyl-L-ornithine + CO2 + 2 Ammonia (R04189, EC 3.5.3.23). Catalysed by succinylarginine dihydrolase: J4G78_04485.
3) N2-Succinyl-L-ornithine => N-Succinyl-L-glutamate 5-semialdehyde. Reaction R04217.
4) N-Succinyl-L-glutamate 5-semialdehyde => N-Succinyl-L-glutamate. N-Succinyl-L-glutamate 5-semialdehyde + NAD+ + H2O <=> N-Succinyl-L-glutamate + NADH + H+ (R05049, EC 1.2.1.71). Catalysed by succinylglutamic semialdehyde dehydrogenase: astD (J4G78_03095).
5) N-Succinyl-L-glutamate => L-Glutamate. Reaction R00411.

## Further reactions
  N-Acetylputrescine => N4-Acetylaminobutanal. N-Acetylputrescine + H2O + Oxygen <=> N4-Acetylaminobutanal + Ammonia + Hydrogen peroxide (R04025, EC 1.4.3.4). Catalysed by monoamine oxidase: J4G78_03125, J4G78_13200.
  (S)-1-Pyrroline-5-carboxylate <=> L-Proline. L-Proline + NAD+ <=> (S)-1-Pyrroline-5-carboxylate + NADH + H+ (R01248, EC 1.5.1.2). Catalysed by pyrroline-5-carboxylate reductase: J4G78_06825.
  L-Ornithine => Putrescine. L-Ornithine <=> Putrescine + CO2 (R00670, EC 4.1.1.17). Catalysed by ornithine decarboxylase: J4G78_01455.
  Agmatine => N-Carbamoylputrescine. Agmatine + H2O <=> N-Carbamoylputrescine + Ammonia (R01416, EC 3.5.3.12). Catalysed by agmatine deiminase: J4G78_17535.
  N-Carbamoylputrescine => Putrescine. N-Carbamoylputrescine + H2O <=> Putrescine + CO2 + Ammonia (R01152, EC 3.5.1.53). Catalysed by N-carbamoylputrescine amidase: aguB (J4G78_17560).
  Carboxyspermidine => Spermidine. Carboxyspermidine <=> Spermidine + CO2 (R09081, EC 4.1.1.96). Catalysed by carboxynorspermidine decarboxylase: J4G78_01450.
  Agmatine => N1-[(S)-3-amino-3-carboxypropyl]agmatine. N1-[(S)-3-amino-3-carboxypropyl]agmatine + NADP+ + H2O <=> Agmatine + L-Aspartate 4-semialdehyde + NADPH + H+ (R13291, EC 1.5.1.55). Catalysed by carboxyaminopropylagmatine dehydrogenase: J4G78_01445.
  N1-[(S)-3-amino-3-carboxypropyl]agmatine => N1-(3-Aminopropyl)agmatine. N1-[(S)-3-amino-3-carboxypropyl]agmatine <=> N1-(3-Aminopropyl)agmatine + CO2 (R13284, EC 4.1.1.127). Catalysed by carboxyaminopropylagmatine decarboxylase: J4G78_01450.
  N-Methylhydantoin <=> N-Carbamoylsarcosine. ATP + N-Methylhydantoin + 2 H2O <=> ADP + Orthophosphate + N-Carbamoylsarcosine (R03187, EC 3.5.2.14). Catalysed by N-methylhydantoinase A: J4G78_12875; N-methylhydantoinase B: J4G78_12870.
  L-Glutamate 5-semialdehyde => L-Glutamate. L-Glutamate 5-semialdehyde + NAD+ + H2O <=> L-Glutamate + NADH + H+ (R00245, EC 1.2.1.88). Catalysed by RHH-type transcriptional regulator, proline utilization regulon repressor / proline dehydrogenase / delta 1-pyrroline-5-carboxylate dehydrogenase: putA.
  (S)-1-Pyrroline-5-carboxylate => L-Glutamate. (S)-1-Pyrroline-5-carboxylate + NAD+ + 2 H2O <=> L-Glutamate + NADH + H+ (R00707, EC 1.2.1.88). Catalysed by RHH-type transcriptional regulator, proline utilization regulon repressor / proline dehydrogenase / delta 1-pyrroline-5-carboxylate dehydrogenase: putA.
  L-Proline => Hydroxyproline. L-Proline + 2-Oxoglutarate + Oxygen <=> Hydroxyproline + Succinate + CO2 (R01252, EC 1.14.11.2). Catalysed by prolyl 4-hydroxylase: J4G78_12475, J4G78_17430.
  L-1-Pyrroline-3-hydroxy-5-carboxylate => Hydroxyproline. Hydroxyproline + NAD+ <=> L-1-Pyrroline-3-hydroxy-5-carboxylate + NADH + H+ (R03291, EC 1.5.1.2). Catalysed by pyrroline-5-carboxylate reductase: J4G78_06825.
  L-1-Pyrroline-3-hydroxy-5-carboxylate => Hydroxyproline. Hydroxyproline + NADP+ <=> L-1-Pyrroline-3-hydroxy-5-carboxylate + NADPH + H+ (R03293, EC 1.5.1.2). Catalysed by pyrroline-5-carboxylate reductase: J4G78_06825.
  L-4-Hydroxyglutamate semialdehyde => L-erythro-4-Hydroxyglutamate. L-erythro-4-Hydroxyglutamate + NADH + H+ <=> L-4-Hydroxyglutamate semialdehyde + NAD+ + H2O (R05051, EC 1.2.1.88). Catalysed by RHH-type transcriptional regulator, proline utilization regulon repressor / proline dehydrogenase / delta 1-pyrroline-5-carboxylate dehydrogenase: putA.
  L-erythro-4-Hydroxyglutamate => (4R)-4-Hydroxy-2-oxoglutarate. L-erythro-4-Hydroxyglutamate + 2-Oxoglutarate <=> (4R)-4-Hydroxy-2-oxoglutarate + L-Glutamate (R05052, EC 2.6.1.1). Catalysed by aspartate aminotransferase: J4G78_06350; aspartate aminotransferase: J4G78_16800.
  L-1-Pyrroline-3-hydroxy-5-carboxylate => L-erythro-4-Hydroxyglutamate. L-1-Pyrroline-3-hydroxy-5-carboxylate + NAD+ + 2 H2O <=> L-erythro-4-Hydroxyglutamate + NADH + H+ (R04444, EC 1.2.1.88). Catalysed by RHH-type transcriptional regulator, proline utilization regulon repressor / proline dehydrogenase / delta 1-pyrroline-5-carboxylate dehydrogenase: putA.
  L-1-Pyrroline-3-hydroxy-5-carboxylate => L-erythro-4-Hydroxyglutamate. L-1-Pyrroline-3-hydroxy-5-carboxylate + NADP+ + 2 H2O <=> L-erythro-4-Hydroxyglutamate + NADPH + H+ (R04445, EC 1.2.1.88). Catalysed by RHH-type transcriptional regulator, proline utilization regulon repressor / proline dehydrogenase / delta 1-pyrroline-5-carboxylate dehydrogenase: putA.
  D-Proline => 1-Pyrroline-2-carboxylate. D-Proline + Oxygen <=> 1-Pyrroline-2-carboxylate + Hydrogen peroxide (R02894, EC 1.4.3.3). Catalysed by D-amino-acid oxidase: J4G78_02890.
  Peptide => L-Proline. Peptide + H2O <=> L-Proline + Peptide (R00135, EC 3.4.11.5). Catalysed by proline iminopeptidase: J4G78_15080.
  Carboxynorspermidine => Norspermidine. Carboxynorspermidine <=> Norspermidine + CO2 (R09082, EC 4.1.1.96). Catalysed by carboxynorspermidine decarboxylase: J4G78_01450.

## Modules complete in this genome
  Proline biosynthesis, glutamate => proline (M00015)
  Proline degradation, proline => glutamate (M00970)
